Riboflavin metabolism - Nocardiopsis alba
KEGG pathway nal00740
Organism: Nocardiopsis alba (Prokaryotes > Bacteria > Actinomycetota > Nocardiopsis)
Derived from the reference map by orthology, which does not show that the pathway is active here.
Only part of this genome's gene assignments is listed here.
Class: Metabolism > Metabolism of cofactors and vitamins

## Riboflavin biosynthesis, plants and bacteria, GTP => riboflavin/FMN/FAD (module M00125, partly present)
(1) GTP => 2,5-Diamino-6-(5-phospho-D-ribosylamino)pyrimidin-4(3H)-one. GTP + 4 H2O <=> Formate + 2,5-Diamino-6-(5-phospho-D-ribosylamino)pyrimidin-4(3H)-one + 2 Orthophosphate (R00425, EC 3.5.4.25). Catalysed by GTP cyclohydrolase II: B005_4513; 3,4-dihydroxy 2-butanone 4-phosphate synthase / GTP cyclohydrolase II: ribA (B005_3764).
(2) 2,5-Diamino-6-(5-phospho-D-ribosylamino)pyrimidin-4(3H)-one => 5-Amino-6-(5'-phosphoribosylamino)uracil. Reaction R03459.
(3) 5-Amino-6-(5'-phosphoribosylamino)uracil => 5-Amino-6-(5'-phospho-D-ribitylamino)uracil. Reaction R03458.
(4) 5-Amino-6-(5'-phospho-D-ribitylamino)uracil => 5-Amino-6-(1-D-ribitylamino)uracil. Reaction R07280.
(5) New starting compound: D-Ribulose 5-phosphate => L-3,4-Dihydroxybutan-2-one 4-phosphate. D-Ribulose 5-phosphate <=> L-3,4-Dihydroxybutan-2-one 4-phosphate + Formate (R07281, EC 4.1.99.12). Catalysed by 3,4-dihydroxy 2-butanone 4-phosphate synthase / GTP cyclohydrolase II: ribA.
(6) 5-Amino-6-(1-D-ribitylamino)uracil + L-3,4-Dihydroxybutan-2-one 4-phosphate => 6,7-Dimethyl-8-(D-ribityl)lumazine. 5-Amino-6-(1-D-ribitylamino)uracil + L-3,4-Dihydroxybutan-2-one 4-phosphate <=> 6,7-Dimethyl-8-(D-ribityl)lumazine + 2 H2O + Orthophosphate (R04457, EC 2.5.1.78). Catalysed by 6,7-dimethyl-8-ribityllumazine synthase: ribH (B005_3765).
(7) 6,7-Dimethyl-8-(D-ribityl)lumazine => Riboflavin. 2 6,7-Dimethyl-8-(D-ribityl)lumazine <=> Riboflavin + 5-Amino-6-(1-D-ribitylamino)uracil (R00066, EC 2.5.1.9). Catalysed by riboflavin synthase: ribE (B005_3763).
(8) Riboflavin => FMN. ATP + Riboflavin <=> ADP + FMN (R00549, EC 2.7.1.26). Catalysed by riboflavin kinase / FMN adenylyltransferase: ribF (B005_0720).
(9) FMN => FAD. ATP + FMN <=> Diphosphate + FAD (R00161, EC 2.7.7.2). Catalysed by riboflavin kinase / FMN adenylyltransferase: ribF.
